Organism: Clostridium kluyveri DSM 555. Proteins placed by automatic annotation (unreviewed entries).

Sub-pathway: NH(3) and pyruvate from L-alanine
Step 1 of 1: alanine dehydrogenase (EC 1.4.1.1). Genes: ald (CKL_0660, A5N5Y3)
  L-alanine + NAD(+) + H2O = pyruvate + NH4(+) + NADH + H(+) [RHEA:18405]

Pathway: L-alanine degradation via dehydrogenase pathway (amino-acid degradation) in Clostridium kluyveri DSM 555.
